Porphyrin and chlorophyll metabolism in Candidatus Arthromitus sp. SFB-rat-Yit
Subsystem of KBase model GCF_000283555.1, a genome-scale metabolic model of Candidatus Arthromitus sp. SFB-rat-Yit. It holds 18 reactions and 3 genes.
The model file names no subsystems; reactions are grouped by the subsystem or pathway that their identifiers have in BiGG, VMH, KEGG or MetaCyc, so a group may be only a fragment of its pathway.

- ATP + H+ + Cob(I)yrinate diamide ⇌ Triphosphate + Adenosyl cobyrinate diamide in the cytosol. ATP:cob(I)yrinic acid-a,c-diamide Cobeta-adenosyltransferase (EC 2.5.1.17), encoded by RATSFB_RS04815.
- ATP + H+ + Cobinamide ⇌ Triphosphate + Adenosyl cobinamide in the cytosol. ATP:cobinamide Cobeta-adenosyltransferase (EC 2.5.1.17), encoded by RATSFB_RS04815.
- ATP + Adenosyl cobinamide → ADP + H+ + Adenosyl cobinamide phosphate in the cytosol. Adenosyl cobinamide kinase (EC 2.7.1.156), no gene assigned.
- GTP + Adenosyl cobinamide phosphate → PPi + H+ + Adenosylcobinamide-GDP in the cytosol. Adenosyl cobinamide phosphate guanyltransferase (EC 2.7.7.62), no gene assigned.
- alpha-Ribazole + Adenosylcobinamide-GDP → H+ + GMP + Calomide in the cytosol. Adenosylcobalamin 5'-phosphate synthase (EC 2.7.8.26), no gene assigned.
- ATP + L-Glutamate + tRNA-Glu → PPi + AMP + H+ + L-Glutamyl-tRNA-Glu in the cytosol. L-Glutamate:tRNA(Glu) ligase (AMP-forming) (EC 6.1.1.17, 6.1.1.24), encoded by RATSFB_RS05580.
- 2 5-Aminolevulinate → 2 H2O + H+ + Porphobilinogen in the cytosol. 5-aminolevulinate hydro-lyase (adding 5-aminolevulinate and cyclizing; porphobilinogen-forming) (EC 4.2.1.24), no gene assigned.
- H2O + 4 Porphobilinogen → 4 NH3 + Hydroxymethylbilane in the cytosol. porphobilinogen:(4-[2-carboxyethyl]-3-[carboxymethyl]pyrrol-2-yl)methyltransferase (hydrolysing) (EC 2.5.1.61, 4.3.1.8), no gene assigned.
- Hydroxymethylbilane → H2O + UroporphyrinogenIII in the cytosol. Hydroxymethylbilane hydro-lyase(cyclizing) (EC 4.2.1.75), no gene assigned.
- 4 H+ + UroporphyrinogenIII → 4 CO2 + CoproporphyrinogenIII in the cytosol. Uroporphyrinogen-III carboxy-lyase (EC 4.1.1.37), no gene assigned.
- O2 + 2 H+ + CoproporphyrinogenIII ⇌ 2 H2O + 2 CO2 + ProtoporphyrinogenIX in the cytosol. Coproporphyrinogen:oxygen oxidoreductase(decarboxylating) (EC 1.3.3.3), encoded by RATSFB_RS04280.
- 2 S-Adenosyl-L-methionine + UroporphyrinogenIII → 2 S-Adenosyl-homocysteine + H+ + Precorrin 2 in the cytosol. S-Adenosyl-L-methionine:uroporphyrin-III C-methyltransferase (EC 2.1.1.107), no gene assigned.
- NAD + Precorrin 2 → NADH + 2 H+ + Sirohydrochlorin in the cytosol. S-Adenosyl-L-methionine:uroporphyrin-III C-methyltransferase (EC 1.3.1.76), no gene assigned.
- Sirohydrochlorin + Fe2+ → 2 H+ + Siroheme in the cytosol. S-Adenosyl-L-methionine:uroporphyrin-III C-methyltransferase (EC 4.99.1.4), no gene assigned.
- Protoporphyrin + Fe2+ → Heme + 2 H+ in the cytosol. protoheme ferro-lyase (protoporphyrin-forming) (EC 4.99.1.1), no gene assigned.
- 6 H2O + 2 Protoporphyrin → 3 O2 + 2 ProtoporphyrinogenIX in the cytosol. Protoporphyrinogen-IX:oxygen oxidoreductase (EC 1.3.3.4), no gene assigned.
- Nicotinate ribonucleotide + Dimethylbenzimidazole → H+ + Niacin + alpha-Ribazole 5'-phosphate in the cytosol. Nicotinate-nucleotide:dimethylbenzimidazole phospho-D-ribosyltransferase (EC 2.4.2.21), no gene assigned.
- H2O + alpha-Ribazole 5'-phosphate → Phosphate + alpha-Ribazole in the cytosol. alpha-ribazole 5-phosphate phosphatase (EC 3.1.3.73), no gene assigned.